4 hydroxyphenylacetate catabolism in Flavobacterium aquatile LMG 4008
Subsystem of EMBL GEMs Flavobacterium aquatile LMG 4008, a genome-scale metabolic model of Flavobacterium aquatile LMG 4008. It holds 7 reactions and 1 gene.
The model file names no subsystems; reactions are grouped by the subsystem or pathway that their identifiers have in BiGG, VMH, KEGG or MetaCyc, so a group may be only a fragment of its pathway.

reaction | equation | compartment | EC | gene rule | PMID
4 hydroxyphenylacetate 3 monooxygenase FADH2 | FADH2 + O2 + 4-Hydroxyphenylacetate → FAD + H2O + 3-4-Dihydroxyphenylacetate | cytosol | 1.14.14.9 | - | -
3 4 dihydroxyphenylacetate 2 3 dioxygenase | O2 + 3-4-Dihydroxyphenylacetate → H+ + 2-Hydroxy-5-carboxymethylmuconate-Semialdehyde | cytosol | 1.13.11.15 | - | -
4 carboxy 2 hydroxymuconate 6 semialdehyde dehydrogenase | H2O + NAD+ + 2-Hydroxy-5-carboxymethylmuconate-Semialdehyde → 2 H+ + NADH + 5-Carboxymethyl-2-hydroxymuconate | cytosol | 1.2.1.60 | - | -
5 carboxymethyl 2 hydroxymuconate delta isomerase | 5-Carboxymethyl-2-hydroxymuconate → 5-Carboxy-2-oxohept-3-enedioate | cytosol | 5.3.3.10 | - | -
5 carboxy 2 oxohept 3 enedioate decarboxylation | H+ + 5-Carboxy-2-oxohept-3-enedioate → CO2 + 2-Hydroxyhepta-2-4-dienedioate | cytosol | - | WP_035127376.1 | -
2hh24dd hydratase | H2O + 2-Hydroxyhepta-2-4-dienedioate → 4-Hydroxy-2-ketopimelate | cytosol | - | - | -
4h2kpi Lyase | 4-Hydroxy-2-ketopimelate → Pyruvate + Succinic semialdehyde | cytosol | 4.1.2.52 | - | -